# Vesicle trafficking > endocytic trafficking > Retromer-mediated protein recycling > Retromer complex > component VPS26

Organism: Vaccinium macrocarpon
Source: MapMan bin assignment (PLAZA 5.0)

Genes assigned to this bin (2):
- vmacro06417
- vmacro10145

Identifier: 22.4.2.1.3
Parent bin: Vesicle trafficking > endocytic trafficking > Retromer-mediated protein recycling > Retromer complex
